Sec pathway in Aromatoleum aromaticum EbN1

Genome GCF_000025965.1 (Betaproteobacteria); 8 of 9 orthologous groups present.

- SecA, Preprotein translocase subunit SecA (COG0653): EBN1_RS04040 (WP_011236634.1, 907 aa)
- SecB, Preprotein translocase subunit SecB (COG1952): EBN1_RS02895 (WP_011236410.1, 159 aa)
- SecE, Preprotein translocase subunit SecE (COG0690): EBN1_RS10650 (WP_011237960.1, 115 aa)
- SecG, Protein translocase subunit SecG (COG1314): EBN1_RS13645 (WP_011238546.1, 119 aa)
- SecY, Preprotein translocase subunit SecY (COG0201): EBN1_RS10815 (WP_011237992.1, 441 aa)
- Srp, Signal recognition particle GTPase Srp/Ffh (COG0541): EBN1_RS12255 (WP_011238277.1, 452 aa)
- FtsY, Signal recognition particle GTPase FtsY (COG0552): EBN1_RS03890 (WP_011236605.1, 386 aa)
- YidC, Membrane protein insertase Oxa1/YidC/SpoIIIJ (COG0706): EBN1_RS07985 (WP_011237433.1, 550 aa)
Not found in this genome: Oxa1 (COG1422)
